Organism: Exilibacterium tricleocarpae. Proteins placed by automatic annotation (unreviewed entries).

Sub-pathway: L-homoserine from L-aspartate
Step 1 of 3: aspartate kinase (EC 2.7.2.4). Genes: FKG94_03350 (A0A545U6Z7)
  L-aspartate + ATP = 4-phospho-L-aspartate + ADP [RHEA:23776]
Step 2 of 3: aspartate-semialdehyde dehydrogenase (EC 1.2.1.11). Genes: asd (FKG94_25305, A0A545SRT9), asd (FKG94_25300, A0A545SRU6)
  L-aspartate 4-semialdehyde + phosphate + NADP(+) = 4-phospho-L-aspartate + NADPH + H(+) [RHEA:24284]
Step 3 of 3: homoserine dehydrogenase (EC 1.1.1.3). Genes: FKG94_11690 (A0A545TN94)
  L-homoserine + NAD(+) = L-aspartate 4-semialdehyde + NADH + H(+) [RHEA:15757]

Sub-pathway: O-succinyl-L-homoserine from L-homoserine
Step 1 of 1: homoserine O-succinyltransferase (EC 2.3.1.46). Genes: metXS (FKG94_22780, A0A545SXD3)
  L-homoserine + succinyl-CoA = O-succinyl-L-homoserine + CoA [RHEA:22008]

Sub-pathway: L-homocysteine from O-succinyl-L-homoserine
Step 1 of 1. Genes: metZ (FKG94_25360, A0A545SRU8)
  O-succinyl-L-homoserine + hydrogen sulfide = L-homocysteine + succinate [RHEA:27826]

Sub-pathway: L-methionine from L-homocysteine (MetE route)
Step 1 of 1: 5-methyltetrahydropteroyltriglutamate--homocysteine S-methyltransferase (EC 2.1.1.14). Genes: metE (FKG94_27560, A0A545SMF2)
  5-methyltetrahydropteroyltri-L-glutamate + L-homocysteine = tetrahydropteroyltri-L-glutamate + L-methionine [RHEA:21196]

Sub-pathway: L-methionine from L-homocysteine (MetH route)
Step 1 of 1: methionine synthase (EC 2.1.1.13). Genes: metH (FKG94_09315, A0A545TVP9)
  (6S)-5-methyl-5,6,7,8-tetrahydrofolate + L-homocysteine = (6S)-5,6,7,8-tetrahydrofolate + L-methionine [RHEA:11172]

Pathway: L-methionine biosynthesis via de novo pathway (amino-acid biosynthesis) in Exilibacterium tricleocarpae.
